Organism: Vibrio agarilyticus. Proteins placed by automatic annotation (unreviewed entries).

Sub-pathway: AMP from IMP
Step 1 of 2: adenylosuccinate synthase (EC 6.3.4.4). Genes: purA (HGP28_17610, A0A7X8YIJ0)
  IMP + L-aspartate + GTP = N(6)-(1,2-dicarboxyethyl)-AMP + GDP + phosphate + 2 H(+) [RHEA:15753]
Step 2 of 2: adenylosuccinate lyase (EC 4.3.2.2). Genes: purB (HGP28_00940, A0A7X8YFN3)
  (2S)-2-[5-amino-1-(5-phospho-beta-D-ribosyl)imidazole-4-carboxamido]succinate = 5-amino-1-(5-phospho-beta-D-ribosyl)imidazole-4-carboxamide + fumarate [RHEA:23920]
  N(6)-(1,2-dicarboxyethyl)-AMP = fumarate + AMP [RHEA:16853]

Pathway: AMP biosynthesis via de novo pathway (purine metabolism) in Vibrio agarilyticus.
